Oxidative Phosphorylation in Legionella feeleii WO 44C
Subsystem of EMBL GEMs Legionella feeleii WO 44C, a genome-scale metabolic model of Legionella feeleii WO 44C. It holds 21 reactions and 28 genes.
The model file names no subsystems; reactions are grouped by the subsystem or pathway that their identifiers have in BiGG, VMH, KEGG or MetaCyc, so a group may be only a fragment of its pathway.

1. Calcium transport via ABC system (CA2abc), EC 3.6.3.8
   ATP [cytosol] + H2O [cytosol] + Calcium [extracellular space] -> ADP [cytosol] + Calcium [cytosol] + H+ [cytosol] + Phosphate [cytosol]
   Genes: WP_058445132.1

2. Cytochrome oxidase bd (ubiquinol-8: 2 protons) (CYTBD)
   2 H+ [cytosol] + 0.5 O2 [cytosol] + Ubiquinol-8 [cytosol] -> H2O [cytosol] + Ubiquinone-8 [cytosol] + 2 H+ [extracellular space]
   Genes: WP_058446508.1 and WP_058446511.1

3. Cytochrome oxidase bd (ubiquinol-8: 2 protons) (periplasm) (CYTBDpp)
   2 H+ [cytosol] + 0.5 O2 [cytosol] + Ubiquinol-8 [cytosol] -> H2O [cytosol] + Ubiquinone-8 [cytosol] + 2 H+ [periplasm]
   Genes: (WP_058445237.1 and WP_058445369.1) or (WP_058446508.1 and WP_058446511.1)

4. Glycerol-3-phosphate dehydrogenase (ubiquinone-8) (G3PD5)
   Glycerol 3-phosphate + Ubiquinone-8 -> Dihydroxyacetone phosphate + Ubiquinol-8  (cytosol)
   Genes: WP_058447789.1

5. L-Lactate dehydrogenase (ubiquinone) (L_LACD2), EC 1.1.2.3
   L-Lactate + Ubiquinone-8 -> Pyruvate + Ubiquinol-8  (cytosol)
   Genes: WP_058446099.1

6. NADH dehydrogenase (ubiquinone-8 ) (NADH5)
   H+ + Nicotinamide adenine dinucleotide - reduced + Ubiquinone-8 -> Nicotinamide adenine dinucleotide + Ubiquinol-8  (cytosol)
   Genes: WP_058443649.1 or WP_058446161.1

7. NADH dehydrogenase (demethylmenaquinone-8 & 0 protons) (NADH9)
   2-Demethylmenaquinone 8 + H+ + Nicotinamide adenine dinucleotide - reduced -> 2-Demethylmenaquinol 8 + Nicotinamide adenine dinucleotide  (cytosol)
   Genes: WP_058443649.1

8. NADPH Quinone Reductase (Ubiquinone-8) (NADPHQR2)
   H+ + Nicotinamide adenine dinucleotide phosphate - reduced + Ubiquinone-8 -> Nicotinamide adenine dinucleotide phosphate + Ubiquinol-8  (cytosol)
   Genes: WP_058446214.1

9. NAD transhydrogenase (NADTRHD), EC 1.6.1.3
   Nicotinamide adenine dinucleotide + Nicotinamide adenine dinucleotide phosphate - reduced -> Nicotinamide adenine dinucleotide - reduced + Nicotinamide adenine dinucleotide phosphate  (cytosol)
   Genes: WP_058443602.1 and WP_058443604.1

10. QRr
   H+ + Nicotinamide adenine dinucleotide phosphate - reduced + Ubiquinone -> Nicotinamide adenine dinucleotide phosphate + Ubiquinol  (cytosol)
   Genes: WP_058444401.1

11. Succinate dehydrogenase (irreversible) (SUCDi)
   Ubiquinone-8 + Succinate -> Fumarate + Ubiquinol-8  (cytosol)
   Genes: WP_058443832.1 and WP_058443833.1 and WP_058443834.1 and WP_058443835.1

12. NAD(P) transhydrogenase (THD2), EC 1.6.1.1
   Nicotinamide adenine dinucleotide - reduced [cytosol] + Nicotinamide adenine dinucleotide phosphate [cytosol] + 2 H+ [extracellular space] -> 2 H+ [cytosol] + Nicotinamide adenine dinucleotide [cytosol] + Nicotinamide adenine dinucleotide phosphate - reduced [cytosol]
   Genes: WP_058443602.1 and WP_058443604.1

13. NAD(P) transhydrogenase (periplasm) (THD2pp), EC 1.6.1.1
   Nicotinamide adenine dinucleotide - reduced [cytosol] + Nicotinamide adenine dinucleotide phosphate [cytosol] + 2 H+ [periplasm] -> 2 H+ [cytosol] + Nicotinamide adenine dinucleotide [cytosol] + Nicotinamide adenine dinucleotide phosphate - reduced [cytosol]
   Genes: WP_058443602.1 and WP_058443604.1

14. Thioredoxin reductase (NADPH) (TRDR), EC 1.8.1.9
   H+ + Nicotinamide adenine dinucleotide phosphate - reduced + Oxidized thioredoxin -> Nicotinamide adenine dinucleotide phosphate + Reduced thioredoxin  (cytosol)
   Genes: WP_058447790.1 or WP_058448054.1 or (WP_058445940.1 and WP_058448054.1) or (WP_058447790.1 and WP_058448054.1)

15. CYO1a
   2 H+ [cytosol] + 2 Ferricytochrome c [cytosol] + Ubiquinol [cytosol] -> 2 H+ [extracellular space] + 2 Ferrocytochrome c C42H53FeN8O6S2 [cytosol] + Ubiquinone [cytosol]

16. CYO1b
   0.5 O2 + 2 Ferrocytochrome c C42H53FeN8O6S2 -> H2O + 2 Ferricytochrome c  (cytosol)
   Genes: WP_058443510.1 and WP_058443511.1 and WP_058443512.1 and WP_058443513.1

17. CYO1 KT (CYO1_KT)
   2 H+ [cytosol] + Ubiquinol-8 [cytosol] + 2 Ferricytochrome c [cytosol] -> Ubiquinone-8 [cytosol] + 2 H+ [periplasm] + 2 Ferrocytochrome c C42H53FeN8O6S2 [cytosol]
   Genes: WP_058447543.1 and WP_058447544.1 and WP_058447545.1

18. Cytochrome oxidase bd (menaquinol-8: 2 protons) (periplasm) (CYTBD2pp)
   2 H+ [cytosol] + Menaquinol 8 [cytosol] + 0.5 O2 [cytosol] -> H2O [cytosol] + Menaquinone 8 [cytosol] + 2 H+ [periplasm]
   Genes: WP_058446508.1 and WP_058446511.1

19. L-Lactate dehydrogenase (menaquinone) (L_LACD3), EC 1.1.2.3
   L-Lactate + Menaquinone 8 -> Menaquinol 8 + Pyruvate  (cytosol)
   Genes: WP_058446099.1

20. NADH dehydrogenase (menaquinone-8 & 0 protons) (NADH10)
   H+ + Menaquinone 8 + Nicotinamide adenine dinucleotide - reduced -> Menaquinol 8 + Nicotinamide adenine dinucleotide  (cytosol)
   Genes: WP_058443649.1 or WP_058446032.1

21. NADPH Quinone Reductase (Menaquinone-8) (NADPHQR3)
   H+ + Menaquinone 8 + Nicotinamide adenine dinucleotide phosphate - reduced -> Menaquinol 8 + Nicotinamide adenine dinucleotide phosphate  (cytosol)
   Genes: WP_058446032.1